GMP biosynthesis in Pseudoalteromonas byunsanensis

Class: Purine metabolism. Proteins placed by automatic annotation (unreviewed entries).

Sub-pathway: GMP from XMP (L-Gln route)
Step 1 of 1: GMP synthase (glutamine-hydrolyzing) (EC 6.3.5.2). Genes: guaA (BIW53_17970, A0A1S1N627)
  XMP + L-glutamine + ATP + H2O = GMP + L-glutamate + AMP + diphosphate + 2 H(+) [RHEA:11680]
